Organism: Mus musculus (translated from human by orthology)

Regulation collected from pathway and interaction resources:
Gsk3b (Glycogen synthase kinase-3 beta) acts on [this gene product] [BioGRID, HINT, HPRD, InnateDB, IntAct, Lit-BM-17, PhosphoPoint, SPIKE; PMID 11004522, 15147888, 20596670, 17139249, 17145710]
Aurka (Aurora kinase A) acts on [this gene product] [HINT, HPRD, PhosphoPoint; PMID 12927815, 20596670]
Atm (Serine-protein kinase ATM) acts on [this gene product] [SPIKE; PMID 17525332]
Myc (Myc proto-oncogene protein) activates [this gene product] [SPIKE; PMID 17093053]
Pcm1 (Pericentriolar material 1 protein) activates [this gene product] [SIGNOR; PMID 12403812]
Prkaca (cAMP-dependent protein kinase catalytic subunit alpha) acts on [this gene product] [HPRD, PhosphoPoint; PMID 12927815]
Ar (Androgen receptor) regulates transcription of [this gene product] [HTRIdb; PMID 20610535]
Binding partners, no direction known: Abi1 [HPRD, SPIKE; PMID 15048123]; Bicd1 [HPRD, SPIKE; PMID 17139249]; RTRAF [HPRD, Lit-BM-17, SPIKE; PMID 15147888, 17145710]

Target: Nin
Identifier: Q61043
Protein name: Ninein